Organism: Allium sativum
Source: MapMan bin assignment (PLAZA 5.0)

NAD-dependent glycerol-3-phosphate dehydrogenase (8):
Asa0G03113, Asa2G05601, Asa2G05602, Asa2G05643, Asa5G05390, Asa7G01349, Asa7G05194, Asa8G02329

Glycerol-3-phosphate acyltransferase (6):
Asa2G02079, Asa2G03809, Asa5G02745, Asa6G01223, Asa7G00022, Asa6G03851

Glycerol-3-phosphate acyltransferase (4):
Asa2G06379, Asa6G02366, Asa6G02361, Asa2G06363

Lysophosphatidate acyltransferase (6):
Asa6G04842, Asa0G00689, Asa5G01032, Asa2G04604, Asa1G04516, Asa2G04605

MapMan bin: Lipid metabolism > glycerolipid biosynthesis > phosphatidate > endoplasmic reticulum phosphatidate biosynthesis
Identifier: 5.2.1.2
Parent bin: Lipid metabolism > glycerolipid biosynthesis > phosphatidate
Child terms with annotated genes: Lipid metabolism > glycerolipid biosynthesis > phosphatidate > endoplasmic reticulum phosphatidate biosynthesis > NAD-dependent glycerol-3-phosphate dehydrogenase (8); Lipid metabolism > glycerolipid biosynthesis > phosphatidate > endoplasmic reticulum phosphatidate biosynthesis > glycerol-3-phosphate acyltransferase (GPAT4-8) (6); Lipid metabolism > glycerolipid biosynthesis > phosphatidate > endoplasmic reticulum phosphatidate biosynthesis > glycerol-3-phosphate acyltransferase (GPAT9) (4); Lipid metabolism > glycerolipid biosynthesis > phosphatidate > endoplasmic reticulum phosphatidate biosynthesis > lysophosphatidate acyltransferase (LPAT) (6)
